# Phenylalanine, tyrosine and tryptophan biosynthesis - Roseovarius pelagicus
KEGG pathway rpel00400
Organism: Roseovarius pelagicus (Prokaryotes > Bacteria > Alphaproteobacteria > Roseovarius)
Derived from the reference map by orthology, which does not show that the pathway is active here.
Class: Metabolism > Amino acid metabolism

## Shikimate pathway, phosphoenolpyruvate + erythrose-4P => chorismate (module M00022, complete in this genome)
(1) Phosphoenolpyruvate + D-Erythrose 4-phosphate => 2-Dehydro-3-deoxy-D-arabino-heptonate 7-phosphate. Phosphoenolpyruvate + D-Erythrose 4-phosphate + H2O <=> 2-Dehydro-3-deoxy-D-arabino-heptonate 7-phosphate + Orthophosphate (R01826, EC 2.5.1.54). Catalysed by 3-deoxy-7-phosphoheptulonate synthase: N7U68_02600.
(2) 2-Dehydro-3-deoxy-D-arabino-heptonate 7-phosphate => 3-Dehydroquinate. 2-Dehydro-3-deoxy-D-arabino-heptonate 7-phosphate <=> 3-Dehydroquinate + Orthophosphate (R03083, EC 4.2.3.4). Catalysed by 3-dehydroquinate synthase: aroB (N7U68_01725).
(3) 3-Dehydroquinate <=> 3-Dehydroshikimate. 3-Dehydroquinate <=> 3-Dehydroshikimate + H2O (R03084, EC 4.2.1.10). Catalysed by 3-dehydroquinate dehydratase II: aroQ (N7U68_02860).
(4) 3-Dehydroshikimate <=> Shikimate. Shikimate + NADP+ <=> 3-Dehydroshikimate + NADPH + H+ (R02413, EC 1.1.1.25). Catalysed by shikimate dehydrogenase: N7U68_12165.
(5) Shikimate => Shikimate 3-phosphate. ATP + Shikimate <=> ADP + Shikimate 3-phosphate (R02412, EC 2.7.1.71). Catalysed by shikimate kinase: N7U68_01720.
(6) Shikimate 3-phosphate <=> 5-O-(1-Carboxyvinyl)-3-phosphoshikimate. Phosphoenolpyruvate + Shikimate 3-phosphate <=> Orthophosphate + 5-O-(1-Carboxyvinyl)-3-phosphoshikimate (R03460, EC 2.5.1.19). Catalysed by 3-phosphoshikimate 1-carboxyvinyltransferase: aroA (N7U68_07885).
(7) 5-O-(1-Carboxyvinyl)-3-phosphoshikimate => Chorismate. 5-O-(1-Carboxyvinyl)-3-phosphoshikimate <=> Chorismate + Orthophosphate (R01714, EC 4.2.3.5). Catalysed by chorismate synthase: aroC (N7U68_12605).

## Tryptophan biosynthesis, chorismate => tryptophan (module M00023, partly present)
(1) Chorismate => Anthranilate. Chorismate + Ammonia <=> Anthranilate + Pyruvate + H2O (R00985, EC 4.1.3.27). Catalysed by anthranilate synthase component I: trpE (N7U68_04445); anthranilate synthase component II: N7U68_04460. Alternatively: Chorismate + L-Glutamine <=> Anthranilate + Pyruvate + L-Glutamate (R00986, EC 4.1.3.27). Catalysed by anthranilate synthase component I: trpE; anthranilate synthase component II: N7U68_04460.
(2) Anthranilate <=> N-(5-Phospho-D-ribosyl)anthranilate. N-(5-Phospho-D-ribosyl)anthranilate + Diphosphate <=> Anthranilate + 5-Phospho-alpha-D-ribose 1-diphosphate (R01073, EC 2.4.2.18). Catalysed by anthranilate phosphoribosyltransferase: trpD (N7U68_04465).
(3) N-(5-Phospho-D-ribosyl)anthranilate <=> 1-(2-Carboxyphenylamino)-1-deoxy-D-ribulose 5-phosphate (R03509, EC 5.3.1.24). Catalysed by phosphoribosylanthranilate isomerase: N7U68_07455.
(4) 1-(2-Carboxyphenylamino)-1-deoxy-D-ribulose 5-phosphate <=> Indoleglycerol phosphate. Reaction R03508. No gene is listed for this step.
(5) Indoleglycerol phosphate <=> L-Tryptophan. L-Serine + Indoleglycerol phosphate <=> L-Tryptophan + D-Glyceraldehyde 3-phosphate + H2O (R02722, EC 4.2.1.20). Catalysed by tryptophan synthase alpha chain: trpA (N7U68_08910); tryptophan synthase beta chain: trpB (N7U68_07440).

## Phenylalanine biosynthesis, chorismate => phenylpyruvate => phenylalanine (module M00024, partly present)
(1) Chorismate <=> Prephenate (R01715, EC 5.4.99.5). Catalysed by chorismate mutase: N7U68_09545.
(2) Prephenate => Phenylpyruvate. Prephenate <=> Phenylpyruvate + H2O + CO2 (R01373, EC 4.2.1.51, 4.2.1.91). Catalysed by cyclohexadienyl dehydratase: N7U68_03905; prephenate dehydratase: N7U68_08145.
(3) Phenylpyruvate <=> L-Phenylalanine. L-Phenylalanine + 2-Oxoglutarate <=> Phenylpyruvate + L-Glutamate (R00694, EC 2.6.1.1, 2.6.1.9). Catalysed by aspartate aminotransferase: N7U68_08225, N7U68_17030, N7U68_17770; aspartate aminotransferase: N7U68_09610; histidinol-phosphate aminotransferase: N7U68_08645, hisC (N7U68_16095), N7U68_16770.

## Further reactions
Prephenate <=> 3-(4-Hydroxyphenyl)pyruvate. Prephenate + NAD+ <=> 3-(4-Hydroxyphenyl)pyruvate + CO2 + NADH + H+ (R01728, EC 1.3.1.12). Catalysed by cyclohexadieny/prephenate dehydrogenase: N7U68_16100.
3-(4-Hydroxyphenyl)pyruvate <=> L-Tyrosine. L-Tyrosine + 2-Oxoglutarate <=> 3-(4-Hydroxyphenyl)pyruvate + L-Glutamate (R00734, EC 2.6.1.1, 2.6.1.9). Catalysed by aspartate aminotransferase: N7U68_08225, N7U68_17030, N7U68_17770; aspartate aminotransferase: N7U68_09610; histidinol-phosphate aminotransferase: N7U68_08645, hisC, N7U68_16770.
L-Arogenate => L-Tyrosine. L-Arogenate + NAD+ <=> L-Tyrosine + CO2 + NADH + H+ (R00732, EC 1.3.1.43). Catalysed by cyclohexadieny/prephenate dehydrogenase: N7U68_16100.
L-Arogenate => L-Phenylalanine. L-Arogenate <=> L-Phenylalanine + H2O + CO2 (R00691, EC 4.2.1.51, 4.2.1.91). Catalysed by cyclohexadienyl dehydratase: N7U68_03905; prephenate dehydratase: N7U68_08145.
Indoleglycerol phosphate <=> Indole. Indoleglycerol phosphate <=> Indole + D-Glyceraldehyde 3-phosphate (R02340, EC 4.2.1.20). Catalysed by tryptophan synthase alpha chain: trpA; tryptophan synthase beta chain: trpB.
Indole => L-Tryptophan. L-Serine + Indole <=> L-Tryptophan + H2O (R00674, EC 4.2.1.20). Catalysed by tryptophan synthase alpha chain: trpA; tryptophan synthase beta chain: trpB.

## Modules complete in this genome
Shikimate pathway, phosphoenolpyruvate + erythrose-4P => chorismate (M00022)
